Virion - Ebolavirus, Lyssavirus and Morbillivirus - Nestor notabilis (Kea)
KEGG pathway nnt03265
Organism: Nestor notabilis (Kea) (Eukaryotes > Animals > Birds > Psittaciformes)
Genes are placed on KEGG's reference pathway by orthology. The organism may not use every step.
Class: Genetic Information Processing > Information processing in viruses

## Genes
- NPC1 (104399516): Niemann-Pick C1 protein [K12385]
- CHRNA1 (104411107): acetylcholine receptor subunit alpha [K04803]
- NCAM1 (104407012): neural cell adhesion molecule 1 [K06491]
- 104402868: hepatic lectin-like [K06563]
